# Peptidoglycan biosynthesis - Sphingomonas piscis
KEGG pathway spii00550
Organism: Sphingomonas piscis (Prokaryotes > Bacteria > Alphaproteobacteria > Sphingomonas)
Projected from a reference pathway through KEGG orthologs, so not all of it need apply to this organism.
Class: Metabolism > Glycan biosynthesis and metabolism

Peptidoglycan is a macromolecule made of long aminosugar strands cross-linked by short peptides. It forms the cell wall in bacteria surrounding the cytoplasmic membrane. The glycan strands are typically comprised of repeating N-acetylglucosamine (GlcNAc) and N-acetylmuramic acid (MurNAc) disaccharides. Each MurNAc is linked to a peptide of three to five amino acid residues. Disaccharide subunits are first assembled on the cytoplasmic side of the bacterial membrane on a polyisoprenoid anchor (lipid I and II). Polymerization of disaccharide subunits by transglycosylases and cross-linking of glycan strands by transpeptidases occur on the other side of the membrane. Bacterial cell wall biosynthesis inhibitors form a major class of antibiotics.

Reactions
- UDP-N-acetyl-alpha-D-glucosamine => UDP-N-acetyl-3-(1-carboxyvinyl)-D-glucosamine. Phosphoenolpyruvate + UDP-N-acetyl-alpha-D-glucosamine <=> UDP-N-acetyl-3-(1-carboxyvinyl)-D-glucosamine + Orthophosphate (R00660, EC 2.5.1.7). Catalysed by UDP-N-acetylglucosamine 1-carboxyvinyltransferase: murA (G7077_05760).
- UDP-N-acetyl-3-(1-carboxyvinyl)-D-glucosamine => UDP-N-acetylmuramate. UDP-N-acetylmuramate + NAD+ <=> UDP-N-acetyl-3-(1-carboxyvinyl)-D-glucosamine + NADH + H+ (R03191, EC 1.3.1.98). Catalysed by UDP-N-acetylmuramate dehydrogenase: murB (G7077_10290).
- UDP-N-acetylmuramate => UDP-N-acetylmuramoyl-L-alanine. ATP + UDP-N-acetylmuramate + L-Alanine <=> ADP + Orthophosphate + UDP-N-acetylmuramoyl-L-alanine (R03193, EC 6.3.2.8). Catalysed by UDP-N-acetylmuramate--alanine ligase: G7077_02355, G7077_10285.
- UDP-N-acetylmuramoyl-L-alanine => UDP-N-acetylmuramoyl-L-alanyl-D-glutamate. ATP + UDP-N-acetylmuramoyl-L-alanine + D-Glutamate <=> ADP + Orthophosphate + UDP-N-acetylmuramoyl-L-alanyl-D-glutamate (R02783, EC 6.3.2.9). Catalysed by UDP-N-acetylmuramoylalanine--D-glutamate ligase: murD (G7077_10270).
- UDP-N-acetylmuramoyl-L-alanyl-gamma-D-glutamyl-L-lysine + D-Alanyl-D-alanine => UDPMurNAc(oyl-L-Ala-D-gamma-Glu-L-Lys-D-Ala-D-Ala). ATP + UDP-N-acetylmuramoyl-L-alanyl-gamma-D-glutamyl-L-lysine + D-Alanyl-D-alanine <=> ADP + Orthophosphate + UDPMurNAc(oyl-L-Ala-D-gamma-Glu-L-Lys-D-Ala-D-Ala) (R04573, EC 6.3.2.10). Catalysed by UDP-N-acetylmuramoyl-tripeptide--D-alanyl-D-alanine ligase: G7077_10260.
- UDPMurNAc(oyl-L-Ala-D-gamma-Glu-L-Lys-D-Ala-D-Ala) + di-trans,poly-cis-Undecaprenyl phosphate => MurAc(oyl-L-Ala-D-gamma-Glu-L-Lys-D-Ala-D-Ala)-diphospho-undecaprenol. UDPMurNAc(oyl-L-Ala-D-gamma-Glu-L-Lys-D-Ala-D-Ala) + di-trans,poly-cis-Undecaprenyl phosphate <=> UMP + MurAc(oyl-L-Ala-D-gamma-Glu-L-Lys-D-Ala-D-Ala)-diphospho-undecaprenol (R05629, EC 2.7.8.13). Catalysed by phospho-N-acetylmuramoyl-pentapeptide-transferase: G7077_10265.
- MurAc(oyl-L-Ala-D-gamma-Glu-L-Lys-D-Ala-D-Ala)-diphospho-undecaprenol => Undecaprenyl-diphospho-N-acetylmuramoyl-(N-acetylglucosamine)-L-alanyl-gamma-D-glutamyl-L-lysyl-D-alanyl-D-alanine. MurAc(oyl-L-Ala-D-gamma-Glu-L-Lys-D-Ala-D-Ala)-diphospho-undecaprenol + UDP-N-acetyl-alpha-D-glucosamine <=> Undecaprenyl-diphospho-N-acetylmuramoyl-(N-acetylglucosamine)-L-alanyl-gamma-D-glutamyl-L-lysyl-D-alanyl-D-alanine + UDP (R05662, EC 2.4.1.227). Catalysed by UDP-N-acetylglucosamine--N-acetylmuramyl-(pentapeptide) pyrophosphoryl-undecaprenol N-acetylglucosamine transferase: murG (G7077_10280).
- UDP-N-acetylmuramoyl-L-alanyl-D-glutamate => UDP-N-acetylmuramoyl-L-alanyl-gamma-D-glutamyl-meso-2,6-diaminopimelate. ATP + UDP-N-acetylmuramoyl-L-alanyl-D-glutamate + meso-2,6-Diaminoheptanedioate <=> ADP + Orthophosphate + UDP-N-acetylmuramoyl-L-alanyl-gamma-D-glutamyl-meso-2,6-diaminopimelate (R02788, EC 6.3.2.13). Catalysed by UDP-N-acetylmuramoyl-L-alanyl-D-glutamate--2,6-diaminopimelate ligase: G7077_10255.
- UDP-N-acetylmuramoyl-L-alanyl-gamma-D-glutamyl-meso-2,6-diaminopimelate + D-Alanyl-D-alanine => UDP-N-acetylmuramoyl-L-alanyl-D-glutamyl-6-carboxy-L-lysyl-D-alanyl-D-alanine. ATP + UDP-N-acetylmuramoyl-L-alanyl-gamma-D-glutamyl-meso-2,6-diaminopimelate + D-Alanyl-D-alanine <=> ADP + Orthophosphate + UDP-N-acetylmuramoyl-L-alanyl-D-glutamyl-6-carboxy-L-lysyl-D-alanyl-D-alanine (R04617, EC 6.3.2.10). Catalysed by UDP-N-acetylmuramoyl-tripeptide--D-alanyl-D-alanine ligase: G7077_10260.
- UDP-N-acetylmuramoyl-L-alanyl-D-glutamyl-6-carboxy-L-lysyl-D-alanyl-D-alanine + di-trans,poly-cis-Undecaprenyl phosphate => Undecaprenyl-diphospho-N-acetylmuramoyl-L-alanyl-D-glutamyl-meso-2,6-diaminopimeloyl-D-alanyl-D-alanine. UDP-N-acetylmuramoyl-L-alanyl-D-glutamyl-6-carboxy-L-lysyl-D-alanyl-D-alanine + di-trans,poly-cis-Undecaprenyl phosphate <=> UMP + Undecaprenyl-diphospho-N-acetylmuramoyl-L-alanyl-D-glutamyl-meso-2,6-diaminopimeloyl-D-alanyl-D-alanine (R05630, EC 2.7.8.13). Catalysed by phospho-N-acetylmuramoyl-pentapeptide-transferase: G7077_10265.
- Undecaprenyl-diphospho-N-acetylmuramoyl-L-alanyl-D-glutamyl-meso-2,6-diaminopimeloyl-D-alanyl-D-alanine => Undecaprenyl-diphospho-N-acetylmuramoyl-(N-acetylglucosamine)-L-alanyl-D-glutamyl-meso-2,6-diaminopimeloyl-D-alanyl-D-alanine. Undecaprenyl-diphospho-N-acetylmuramoyl-L-alanyl-D-glutamyl-meso-2,6-diaminopimeloyl-D-alanyl-D-alanine + UDP-N-acetyl-alpha-D-glucosamine <=> Undecaprenyl-diphospho-N-acetylmuramoyl-(N-acetylglucosamine)-L-alanyl-D-glutamyl-meso-2,6-diaminopimeloyl-D-alanyl-D-alanine + UDP (R05032, EC 2.4.1.227). Catalysed by UDP-N-acetylglucosamine--N-acetylmuramyl-(pentapeptide) pyrophosphoryl-undecaprenol N-acetylglucosamine transferase: murG.
- UDP-N-acetyl-3-(1-carboxyvinyl)-D-glucosamine => UDP-N-acetylmuramate. UDP-N-acetylmuramate + NADP+ <=> UDP-N-acetyl-3-(1-carboxyvinyl)-D-glucosamine + NADPH + H+ (R03192, EC 1.3.1.98). Catalysed by UDP-N-acetylmuramate dehydrogenase: murB.
- D-Alanine <=> D-Alanyl-D-alanine. ATP + 2 D-Alanine <=> ADP + Orthophosphate + D-Alanyl-D-alanine (R01150, EC 6.3.2.4). Catalysed by D-alanine-D-alanine ligase: G7077_10295.
- trans,trans-Farnesyl diphosphate => di-trans,poly-cis-Undecaprenyl diphosphate. trans,trans-Farnesyl diphosphate + 8 Isopentenyl diphosphate <=> di-trans,poly-cis-Undecaprenyl diphosphate + 8 Diphosphate (R06447, EC 2.5.1.31). Catalysed by undecaprenyl diphosphate synthase: uppS (G7077_00150).
- di-trans,poly-cis-Undecaprenyl diphosphate => di-trans,poly-cis-Undecaprenyl phosphate. di-trans,poly-cis-Undecaprenyl diphosphate + H2O <=> di-trans,poly-cis-Undecaprenyl phosphate + Orthophosphate (R05627, EC 3.6.1.27). Catalysed by undecaprenyl-diphosphatase: G7077_05150.

Other genes on the map
- mtgA (G7077_00065): monofunctional biosynthetic peptidoglycan transglycosylase [K03814; EC 2.4.99.28]
- G7077_07200: PBP1A family penicillin-binding protein [K05366; EC 2.4.99.28, 3.4.16.4]
- G7077_10250: penicillin-binding protein 2 [K03587; EC 3.4.16.4]
- G7077_10275: cell division protein FtsW [K03588; EC 2.4.99.28]
- rodA (G7077_12865): rod shape-determining protein RodA [K05837; EC 2.4.99.28]
- mrdA (G7077_12870): penicillin-binding protein 2 [K05515; EC 3.4.16.4]

Compounds on the reference map, across all species
UDP-N-acetyl-alpha-D-glucosamine; D-Alanine; trans,trans-Farnesyl diphosphate; UDP-N-acetylmuramoyl-L-alanyl-D-glutamate; D-Alanyl-D-alanine; UDP-N-acetylmuramate; UDP-N-acetylmuramoyl-L-alanine; di-trans,poly-cis-Undecaprenyl diphosphate; UDP-N-acetyl-3-(1-carboxyvinyl)-D-glucosamine; UDPMurNAc(oyl-L-Ala-D-gamma-Glu-L-Lys-D-Ala-D-Ala); MurAc(oyl-L-Ala-D-gamma-Glu-L-Lys-D-Ala-D-Ala)-diphospho-undecaprenol; UDP-N-acetylmuramoyl-L-alanyl-gamma-D-glutamyl-meso-2,6-diaminopimelate; UDP-N-acetylmuramoyl-L-alanyl-D-glutamyl-6-carboxy-L-lysyl-D-alanyl-D-alanine; UDP-N-acetylmuramoyl-L-alanyl-gamma-D-glutamyl-L-lysine; Undecaprenyl-diphospho-N-acetylmuramoyl-(N-acetylglucosamine)-L-alanyl-gamma-D-glutamyl-L-lysyl-D-alanyl-D-alanine; Undecaprenyl-diphospho-N-acetylmuramoyl-(N-acetylglucosamine)-L-alanyl-D-isoglutaminyl-L-lysyl-D-alanyl-D-alanine; Undecaprenyl-diphospho-N-acetylmuramoyl-(N-acetylglucosamine)-L-alanyl-D-isoglutaminyl-L-lysyl-(glycyl)5-D-alanyl-D-alanine; Crosslinked peptidoglycan; Undecaprenyl-diphospho-N-acetylmuramoyl-L-alanyl-D-glutamyl-meso-2,6-diaminopimeloyl-D-alanyl-D-alanine; Undecaprenyl-diphospho-N-acetylmuramoyl-(N-acetylglucosamine)-L-alanyl-D-glutamyl-meso-2,6-diaminopimeloyl-D-alanyl-D-alanine; Undecaprenyl-diphospho-N-acetylmuramoyl-(N-acetylglucosamine)-L-alanyl-D-isoglutaminyl-L-lysyl-(glycyl)-D-alanyl-D-alanine; Undecaprenyl-diphospho-N-acetylmuramoyl-(N-acetylglucosamine)-L-alanyl-D-isoglutaminyl-L-lysyl-(glycyl)3-D-alanyl-D-alanine; Undecaprenyl-diphospho-N-acetylmuramoyl-(N-acetylglucosamine)-L-alanyl-gamma-D-glutamyl-L-lysyl-(L-alanyl-L-alanyl)-D-alanyl-D-alanine; Undecaprenyl-diphospho-N-acetylmuramoyl-(N-acetylglucosamine)-L-alanyl-gamma-D-glutamyl-L-lysyl-(L-alanyl)-D-alanyl-D-alanine; di-trans,poly-cis-Undecaprenyl phosphate; di-trans,poly-cis-Undecaprenol; UDP-N-acetyl-alpha-D-muramoyl-L-alanyl-L-glutamate

Related pathways
- D-Amino acid metabolism; Amino sugar and nucleotide sugar metabolism; Terpenoid backbone biosynthesis
